A KEGG organism pathway
Organism: Alcaligenes aquatilis (Prokaryotes > Bacteria > Betaproteobacteria > Alcaligenes)
The steps and any description are KEGG's general ones. This genome's genes are matched to them by orthology.
Only part of this genome's gene assignments is listed here.

## Reactions
UDP-N-acetyl-alpha-D-glucosamine => UDP-N-acetyl-3-(1-carboxyvinyl)-D-glucosamine. Phosphoenolpyruvate + UDP-N-acetyl-alpha-D-glucosamine <=> UDP-N-acetyl-3-(1-carboxyvinyl)-D-glucosamine + Orthophosphate (R00660, EC 2.5.1.7). Catalysed by UDP-N-acetylglucosamine 1-carboxyvinyltransferase: murA (D3M96_18385).
UDP-N-acetyl-3-(1-carboxyvinyl)-D-glucosamine => UDP-N-acetylmuramate. UDP-N-acetylmuramate + NAD+ <=> UDP-N-acetyl-3-(1-carboxyvinyl)-D-glucosamine + NADH + H+ (R03191, EC 1.3.1.98). Catalysed by UDP-N-acetylmuramate dehydrogenase: D3M96_14665.
UDP-N-acetylmuramate => UDP-N-acetylmuramoyl-L-alanine. ATP + UDP-N-acetylmuramate + L-Alanine <=> ADP + Orthophosphate + UDP-N-acetylmuramoyl-L-alanine (R03193, EC 6.3.2.8). Catalysed by UDP-N-acetylmuramate--alanine ligase: D3M96_04710.
UDP-N-acetylmuramoyl-L-alanine => UDP-N-acetylmuramoyl-L-alanyl-D-glutamate. ATP + UDP-N-acetylmuramoyl-L-alanine + D-Glutamate <=> ADP + Orthophosphate + UDP-N-acetylmuramoyl-L-alanyl-D-glutamate (R02783, EC 6.3.2.9). Catalysed by UDP-N-acetylmuramoylalanine--D-glutamate ligase: D3M96_04695.
UDPMurNAc(oyl-L-Ala-D-gamma-Glu-L-Lys-D-Ala-D-Ala) + di-trans,poly-cis-Undecaprenyl phosphate => MurAc(oyl-L-Ala-D-gamma-Glu-L-Lys-D-Ala-D-Ala)-diphospho-undecaprenol. UDPMurNAc(oyl-L-Ala-D-gamma-Glu-L-Lys-D-Ala-D-Ala) + di-trans,poly-cis-Undecaprenyl phosphate <=> UMP + MurAc(oyl-L-Ala-D-gamma-Glu-L-Lys-D-Ala-D-Ala)-diphospho-undecaprenol (R05629, EC 2.7.8.13). Catalysed by phospho-N-acetylmuramoyl-pentapeptide-transferase: D3M96_04690.
MurAc(oyl-L-Ala-D-gamma-Glu-L-Lys-D-Ala-D-Ala)-diphospho-undecaprenol => Undecaprenyl-diphospho-N-acetylmuramoyl-(N-acetylglucosamine)-L-alanyl-gamma-D-glutamyl-L-lysyl-D-alanyl-D-alanine. MurAc(oyl-L-Ala-D-gamma-Glu-L-Lys-D-Ala-D-Ala)-diphospho-undecaprenol + UDP-N-acetyl-alpha-D-glucosamine <=> Undecaprenyl-diphospho-N-acetylmuramoyl-(N-acetylglucosamine)-L-alanyl-gamma-D-glutamyl-L-lysyl-D-alanyl-D-alanine + UDP (R05662, EC 2.4.1.227). Catalysed by UDP-N-acetylglucosamine--N-acetylmuramyl-(pentapeptide) pyrophosphoryl-undecaprenol N-acetylglucosamine transferase: murG (D3M96_04705).
UDP-N-acetylmuramoyl-L-alanyl-D-glutamate => UDP-N-acetylmuramoyl-L-alanyl-gamma-D-glutamyl-meso-2,6-diaminopimelate. ATP + UDP-N-acetylmuramoyl-L-alanyl-D-glutamate + meso-2,6-Diaminoheptanedioate <=> ADP + Orthophosphate + UDP-N-acetylmuramoyl-L-alanyl-gamma-D-glutamyl-meso-2,6-diaminopimelate (R02788, EC 6.3.2.13). Catalysed by MurE/MurF fusion protein: murF (D3M96_04685).
UDP-N-acetylmuramoyl-L-alanyl-gamma-D-glutamyl-meso-2,6-diaminopimelate + D-Alanyl-D-alanine => UDP-N-acetylmuramoyl-L-alanyl-D-glutamyl-6-carboxy-L-lysyl-D-alanyl-D-alanine. ATP + UDP-N-acetylmuramoyl-L-alanyl-gamma-D-glutamyl-meso-2,6-diaminopimelate + D-Alanyl-D-alanine <=> ADP + Orthophosphate + UDP-N-acetylmuramoyl-L-alanyl-D-glutamyl-6-carboxy-L-lysyl-D-alanyl-D-alanine (R04617, EC 6.3.2.10). Catalysed by MurE/MurF fusion protein: murF.
UDP-N-acetylmuramoyl-L-alanyl-D-glutamyl-6-carboxy-L-lysyl-D-alanyl-D-alanine + di-trans,poly-cis-Undecaprenyl phosphate => Undecaprenyl-diphospho-N-acetylmuramoyl-L-alanyl-D-glutamyl-meso-2,6-diaminopimeloyl-D-alanyl-D-alanine. UDP-N-acetylmuramoyl-L-alanyl-D-glutamyl-6-carboxy-L-lysyl-D-alanyl-D-alanine + di-trans,poly-cis-Undecaprenyl phosphate <=> UMP + Undecaprenyl-diphospho-N-acetylmuramoyl-L-alanyl-D-glutamyl-meso-2,6-diaminopimeloyl-D-alanyl-D-alanine (R05630, EC 2.7.8.13). Catalysed by phospho-N-acetylmuramoyl-pentapeptide-transferase: D3M96_04690.
Undecaprenyl-diphospho-N-acetylmuramoyl-L-alanyl-D-glutamyl-meso-2,6-diaminopimeloyl-D-alanyl-D-alanine => Undecaprenyl-diphospho-N-acetylmuramoyl-(N-acetylglucosamine)-L-alanyl-D-glutamyl-meso-2,6-diaminopimeloyl-D-alanyl-D-alanine. Undecaprenyl-diphospho-N-acetylmuramoyl-L-alanyl-D-glutamyl-meso-2,6-diaminopimeloyl-D-alanyl-D-alanine + UDP-N-acetyl-alpha-D-glucosamine <=> Undecaprenyl-diphospho-N-acetylmuramoyl-(N-acetylglucosamine)-L-alanyl-D-glutamyl-meso-2,6-diaminopimeloyl-D-alanyl-D-alanine + UDP (R05032, EC 2.4.1.227). Catalysed by UDP-N-acetylglucosamine--N-acetylmuramyl-(pentapeptide) pyrophosphoryl-undecaprenol N-acetylglucosamine transferase: murG.
UDP-N-acetyl-3-(1-carboxyvinyl)-D-glucosamine => UDP-N-acetylmuramate. UDP-N-acetylmuramate + NADP+ <=> UDP-N-acetyl-3-(1-carboxyvinyl)-D-glucosamine + NADPH + H+ (R03192, EC 1.3.1.98). Catalysed by UDP-N-acetylmuramate dehydrogenase: D3M96_14665.
D-Alanine <=> D-Alanyl-D-alanine. ATP + 2 D-Alanine <=> ADP + Orthophosphate + D-Alanyl-D-alanine (R01150, EC 6.3.2.4). Catalysed by D-alanine-D-alanine ligase: D3M96_04715.
trans,trans-Farnesyl diphosphate => di-trans,poly-cis-Undecaprenyl diphosphate. trans,trans-Farnesyl diphosphate + 8 Isopentenyl diphosphate <=> di-trans,poly-cis-Undecaprenyl diphosphate + 8 Diphosphate (R06447, EC 2.5.1.31). Catalysed by undecaprenyl diphosphate synthase: uppS (D3M96_11070).
di-trans,poly-cis-Undecaprenyl diphosphate => di-trans,poly-cis-Undecaprenyl phosphate. di-trans,poly-cis-Undecaprenyl diphosphate + H2O <=> di-trans,poly-cis-Undecaprenyl phosphate + Orthophosphate (R05627, EC 3.6.1.27). Catalysed by undecaprenyl-diphosphatase: D3M96_06135.

## Other genes on the map
D3M96_04680: penicillin-binding protein 2 [K03587; EC 3.4.16.4]
ftsW (D3M96_04700): putative lipid II flippase FtsW [K03588; EC 2.4.99.28]
mtgA (D3M96_16820): monofunctional biosynthetic peptidoglycan transglycosylase [K03814; EC 2.4.99.28]
D3M96_19190: PBP1A family penicillin-binding protein [K05366; EC 2.4.99.28, 3.4.16.4]
pbpC (D3M96_11900): penicillin-binding protein 1C [K05367; EC 2.4.99.28]
mrdA (D3M96_17000): penicillin-binding protein 2 [K05515; EC 3.4.16.4]
rodA (D3M96_16995): rod shape-determining protein RodA [K05837; EC 2.4.99.28]
D3M96_01090: D-alanyl-D-alanine carboxypeptidase [K07258; EC 3.4.16.4]
dacB (D3M96_04295): D-alanyl-D-alanine carboxypeptidase\/D-alanyl-D-alanine-endopeptidase [K07259; EC 3.4.16.4, 3.4.21.-]

Name of this pathway: Peptidoglycan biosynthesis - Alcaligenes aquatilis
KEGG pathway aaqu00550
Class: Metabolism > Glycan biosynthesis and metabolism
